MapMan bin: Coenzyme metabolism > tetrahydrofolate metabolism > gamma-glutamyl hydrolase (GGH)
Species: Punica granatum
Database: MapMan bin assignment (PLAZA 5.0)
Identifier: 7.5.8
Parent bin: Coenzyme metabolism > tetrahydrofolate metabolism

Genes assigned to this bin (1):
- PGR083G1989
